L-fucose degradation in Capnocytophaga cynodegmi

Class: Carbohydrate degradation. Proteins placed by automatic annotation (unreviewed entries).

Sub-pathway: L-lactaldehyde and glycerone phosphate from L-fucose
Step 1 of 3: L-fucose isomerase (EC 5.3.1.25). Genes: fucI (CCYN2B_10023, A0A0B7H407)
  L-fucose = L-fuculose [RHEA:17233]
